EMBL GEMs Pseudooceanicola nanhaiensis DSM 18065: Tyrosine metabolism
Organism: Pseudooceanicola nanhaiensis DSM 18065
8 reactions and 5 genes.
The model file names no subsystems; reactions are grouped by the subsystem or pathway that their identifiers have in BiGG, VMH, KEGG or MetaCyc, so a group may be only a fragment of its pathway.

1. 4 Hydroxyphenylpyruvateoxygen oxidoreductase (34HPPOR), EC 1.13.11.27
   3-(4-Hydroxyphenyl)pyruvate + O2 → CO2 + Homogentisate  (cytosol)

2. Homogentisateoxygen 1 2 oxidoreductase  decyclizing (HGNTOR), EC 1.13.11.5
   O2 + Homogentisate → H+ + 4 Maleylacetoacetate  (cytosol)
   Genes: hmgA

3. Maleylacetoacetate isomerase (MACACI), EC 5.2.1.2
   4 Maleylacetoacetate → 4 Fumarylacetoacetate  (cytosol)
   Genes: maiA

4. Fumarylacetoacetase (FUMAC), EC 3.7.1.2
   H2O + 4 Fumarylacetoacetate → Acetoacetate + Fumarate + H+  (cytosol)
   Genes: fahA

5. 4 carboxy 2 hydroxymuconate 6 semialdehyde dehydrogenase (4C2HM6SADH), EC 1.2.1.60
   H2O + Nicotinamide adenine dinucleotide + 2-Hydroxy-5-carboxymethylmuconate-Semialdehyde → 2 H+ + Nicotinamide adenine dinucleotide - reduced + 5-Carboxymethyl-2-hydroxymuconate  (cytosol)

6. 5 carboxymethyl 2 hydroxymuconate delta isomerase (5CM2HMUDI), EC 5.3.3.10
   5-Carboxymethyl-2-hydroxymuconate → 5-Carboxy-2-oxohept-3-enedioate  (cytosol)

7. 2-hydroxyhepta-2,4-diene-1,7-dioate isomerase (HHDDI)
   2-Hydroxyhepta-2-4-dienedioate ⇌ 2-Oxohept-3-ene-1,7-dioate  (cytosol)
   Genes: Q344_RS0102290 or Q344_RS0111330

8. 2-oxo-hept-3-ene-1,7-dioate hydratase (OHEDH), EC 4.2.1.-
   H2O + 2-Oxohept-3-ene-1,7-dioate → 2,4-Dihydroxyhept-2-enedioate  (cytosol)

Genes: fahA, hmgA, Q344_RS0102290, Q344_RS0111330, maiA